Protein biosynthesis > organelle machinery > mitochondrial ribosome biogenesis > large ribosomal subunit proteome > component bL27m
Zea mays, MapMan bin assignment (MapMan store resource 537)

Identifier: 17.6.1.2.24
Parent bin: Protein biosynthesis > organelle machinery > mitochondrial ribosome biogenesis > large ribosomal subunit proteome

Genes assigned to this bin (1):
- LOC101027115 (50S ribosomal protein L27)
